MapMan bin: Protein biosynthesis > ribosome biogenesis > large ribosomal subunit (LSU) > LSU proteome > component RPL6
Species: Oryza sativa ssp. japonica
Database: MapMan bin assignment (PLAZA 5.0)
Identifier: 17.1.2.1.4
Parent bin: Protein biosynthesis > ribosome biogenesis > large ribosomal subunit (LSU) > LSU proteome

Genes assigned to this bin (2):
- LOC4329831 (large ribosomal subunit protein eL6x)
- LOC4336140 (large ribosomal subunit protein eL6x)
